Photosynthesis > photophosphorylation > photosystem II > assembly > assembly factor (HCF243)
Allium sativum, MapMan bin assignment (PLAZA 5.0)

Identifier: 1.1.1.3.6
Parent bin: Photosynthesis > photophosphorylation > photosystem II > assembly

Genes assigned to this bin (3):
- Asa0G02954
- Asa6G01070
- Asa8G05864
